L-leucine biosynthesis in Tannerella forsythia 92A2

Class: Amino-acid biosynthesis. Proteins placed by automatic annotation (unreviewed entries).

Sub-pathway: L-leucine from 3-methyl-2-oxobutanoate
Step 1 of 4: 2-isopropylmalate synthase (EC 2.3.3.13). Genes: leuA (BFO_0819, G8UNX7)
  3-methyl-2-oxobutanoate + acetyl-CoA + H2O = (2S)-2-isopropylmalate + CoA + H(+) [RHEA:21524]
Step 2 of 4: 3-isopropylmalate dehydratase (EC 4.2.1.33). Genes: leuC (BFO_0820, G8UNX8), leuD (BFO_0822, G8UNY0)
  (2R,3S)-3-isopropylmalate = (2S)-2-isopropylmalate [RHEA:32287]
Step 3 of 4: 3-isopropylmalate dehydrogenase (EC 1.1.1.85). Genes: leuB (BFO_0824, G8UNY2)
  (2R,3S)-3-isopropylmalate + NAD(+) = 4-methyl-2-oxopentanoate + CO2 + NADH [RHEA:32271]
Step 4 of 4: branched-chain-amino-acid transaminase (EC 2.6.1.42). Genes: ilvE (BFO_3130, G8UR02)
  L-isoleucine + 2-oxoglutarate = (S)-3-methyl-2-oxopentanoate + L-glutamate [RHEA:24801]
  L-valine + 2-oxoglutarate = 3-methyl-2-oxobutanoate + L-glutamate [RHEA:24813]
  L-leucine + 2-oxoglutarate = 4-methyl-2-oxopentanoate + L-glutamate [RHEA:18321]
